A KEGG organism pathway
Organism: Legionella cardiaca (Prokaryotes > Bacteria > other Gammaproteobacteria > Legionella)
Derived from the reference map by orthology, which does not show that the pathway is active here.
Only part of this genome's gene assignments is listed here.

## Reactions
1-Hydroxymethylnaphthalene => 1-Naphthaldehyde. 1-Hydroxymethylnaphthalene + NAD+ <=> 1-Naphthaldehyde + NADH + H+ (R06917, EC 1.1.1.1). Catalysed by alcohol dehydrogenase, propanol-preferring: PXX05_05135, PXX05_12360.
(2-Naphthyl)methanol => 2-Naphthaldehyde. (2-Naphthyl)methanol + NAD+ <=> 2-Naphthaldehyde + NADH + H+ (R06927, EC 1.1.1.1). Catalysed by alcohol dehydrogenase, propanol-preferring: PXX05_05135, PXX05_12360.

The pathway described above: Naphthalene degradation - Legionella cardiaca
KEGG pathway lcad00626
Class: Metabolism > Xenobiotics biodegradation and metabolism
